MapMan bin: External stimuli response > virus > tobamovirus multiplication > replication host factor (TOM1)
Species: Prasinoderma coloniale
Database: MapMan bin assignment (PLAZA 5.0)
Identifier: 26.11.2.1
Parent bin: External stimuli response > virus > tobamovirus multiplication

Genes assigned to this bin (1):
- PRCOL_00005243
